One subsystem of EMBL GEMs Psychromonas ingrahamii 37, a genome-scale metabolic model of Psychromonas ingrahamii 37: 5 reactions and 7 genes.
The model file names no subsystems; reactions are grouped by the subsystem or pathway that their identifiers have in BiGG, VMH, KEGG or MetaCyc, so a group may be only a fragment of its pathway.

reaction | equation | compartment | EC | gene rule | PMID
Glutaminase | L-Glutamine + H2O => L-Glutamate + Ammonium | periplasm | 6.3.5.5 | WP_011771632.1 | -
Glutamine synthetase | ATP + L-Glutamate + Ammonium => ADP + L-Glutamine + H+ + Phosphate | cytosol | 6.3.1.2 | WP_011771719.1 or WP_011771720.1 | -
Glutaminase | L-Glutamine + H2O => L-Glutamate + Ammonium | cytosol | 6.3.5.5 | WP_011770306.1 | -
Glutamate dehydrogenase  NAD | L-Glutamate + H2O + NAD+ => 2-Oxoglutarate + H+ + NADH + Ammonium | cytosol | 1.4.1.4 | WP_011769256.1 | -
Glutamate synthase (NADPH) | 2-Oxoglutarate + L-Glutamine + H+ + NADPH => 2 L-Glutamate + NADP+ | cytosol | 1.4.1.13 | WP_011769410.1 and WP_086004602.1 | -

Genes: WP_011771719.1, WP_011771720.1, WP_011769256.1, WP_011770306.1, WP_011771632.1, WP_011769410.1, WP_086004602.1

Subsystem: Glutamate metabolism